Propanoate degradation in Streptomyces puniciscabiei

Class: Organic acid metabolism. Proteins placed by automatic annotation (unreviewed entries).

Member: aconitate hydratase (EC 4.2.1.3). Genes: FB563_0793 (A0A542U9V8)
  citrate = D-threo-isocitrate [RHEA:10336]
Member: 3-isopropylmalate dehydratase (EC 4.2.1.33). Genes: leuC (FB563_1246, A0A542UB87)
  (2R,3S)-3-isopropylmalate = (2S)-2-isopropylmalate [RHEA:32287]
